# Sphingolipid metabolism - Paenibacillus sonchi
KEGG pathway pson00600
Organism: Paenibacillus sonchi (Prokaryotes > Bacteria > Bacilli > Paenibacillus)
Projected from a reference pathway through KEGG orthologs, so not all of it need apply to this organism.
Class: Metabolism > Lipid metabolism

## Reactions
  Digalactosylceramide => Galactosylceramide. Digalactosylceramide + H2O <=> Galactosylceramide + D-Galactose (R04019, EC 3.2.1.22). Catalysed by alpha-galactosidase: JI735_25405; alpha-galactosidase: JI735_03800, JI735_17145, JI735_20260, JI735_24080, JI735_24620, JI735_32625.
  Glucosylceramide => N-Acylsphingosine. Glucosylceramide + H2O <=> D-Glucose + N-Acylsphingosine (R01498, EC 3.2.1.45). Catalysed by glucosylceramidase: JI735_31865.
  Lactosylceramide => Glucosylceramide. Lactosylceramide + H2O <=> Glucosylceramide + D-Galactose (R03355, EC 3.2.1.23). Catalysed by beta-galactosidase: JI735_24535.
  Gangliotriaosylceramide-II3 sulfate => Lactosylceramide sulfate. Gangliotriaosylceramide-II3 sulfate + H2O <=> Lactosylceramide sulfate + N-Acetyl-D-galactosamine (R12963, EC 3.2.1.52). Catalysed by hexosaminidase: JI735_14045.
  Globoside => alpha-D-Galactosyl-(1->4)-beta-D-galactosyl-(1->4)-beta-D-glucosyl-(1<->1)-ceramide. alpha-D-Galactosyl-(1->4)-beta-D-galactosyl-(1->4)-beta-D-glucosyl-(1<->1)-ceramide + N-Acetyl-D-galactosamine <=> Globoside + H2O (R04184, EC 3.2.1.52). Catalysed by hexosaminidase: JI735_14045.
  alpha-D-Galactosyl-(1->4)-beta-D-galactosyl-(1->4)-beta-D-glucosyl-(1<->1)-ceramide => Lactosylceramide. alpha-D-Galactosyl-(1->4)-beta-D-galactosyl-(1->4)-beta-D-glucosyl-(1<->1)-ceramide + H2O <=> D-Galactose + Lactosylceramide (R03618, EC 3.2.1.22). Catalysed by alpha-galactosidase: JI735_25405; alpha-galactosidase: JI735_03800, JI735_17145, JI735_20260, JI735_24080, JI735_24620, JI735_32625.
  N-Acetyl-D-galactosaminyl-(N-acetylneuraminyl)-D-galactosyl-D-glucosylceramide => GM3. N-Acetyl-D-galactosaminyl-(N-acetylneuraminyl)-D-galactosyl-D-glucosylceramide + H2O <=> GM3 + N-Acetyl-D-galactosamine (R04586, EC 3.2.1.52). Catalysed by hexosaminidase: JI735_14045.
  GA2 => Lactosylceramide. GA2 + H2O <=> Lactosylceramide + N-Acetyl-D-galactosamine (R03492, EC 3.2.1.52). Catalysed by hexosaminidase: JI735_14045.
  D-Glucosylsphingosine => Sphingosine. D-Glucosylsphingosine + H2O <=> D-Glucose + Sphingosine (R13178, EC 3.2.1.45). Catalysed by glucosylceramidase: JI735_31865.
